# RNA processing > RNA homeostasis > mRNA deadenylation-dependent decay > mRNA decapping complex > scaffold component VCS

Organism: Arabidopsis thaliana
Source: MapMan bin assignment (MapMan store resource 532)

Genes assigned to this bin (2):
- VCR (varicose-like protein)
- VCS (Transducin/WD40 repeat-like superfamily protein)

Identifier: 16.4.3.2.4
Parent bin: RNA processing > RNA homeostasis > mRNA deadenylation-dependent decay > mRNA decapping complex
